MapMan bin: Protein translocation > peroxisome > importomer translocation system > cargo-receptor docking complex
Species: Spirodela polyrhiza
Database: MapMan bin assignment (PLAZA 5.0)
Identifier: 23.4.1.2
Parent bin: Protein translocation > peroxisome > importomer translocation system
Child terms with annotated genes: Protein translocation > peroxisome > importomer translocation system > cargo-receptor docking complex > component Pex13 (1); Protein translocation > peroxisome > importomer translocation system > cargo-receptor docking complex > component Pex14 (2)

Protein translocation > peroxisome > importomer translocation system > cargo-receptor docking complex > component Pex13 (1):
Spipo32G0010800

Protein translocation > peroxisome > importomer translocation system > cargo-receptor docking complex > component Pex14 (2):
Spipo19G0013300 Spipo9G0046900
